Unblocking of NMDA receptors, glutamate binding and activation

Organism: Canis familiaris
Source: Reactome R-CFA-438066; GO: regulation of NMDA receptor activity (GO:2000310)

Inferred computationally, by protein orthology, from the curated human pathway; names of forms and residue numbers follow that pathway's proteins.

Parent pathway: Activation of NMDA receptors and postsynaptic events

PMID: 20716669, 23686171, 28303017

Steps:

Step 1. Ca2+ influx into the post-synaptic cell
Reaction: Ca2+ [extracellular region] => Ca2+ [cytosol]
Catalysed by: Gly,D-Ser:L-Glu:GRIN1:GRIN2 NMDA receptors [plasma membrane], excitatory extracellular ligand-gated monoatomic ion channel activity
Inhibited by: Ifenprodil [extracellular region]
Where:
  Gly,D-Ser:L-Glu:GRIN1:GRIN2 NMDA receptors = complex of 2 L-Glu, GRIN1:GRIN2 NMDA receptors:PSD proteins, 2 Gly,D-Ser
  L-Glu = L-glutamate(1-)
  GRIN1:GRIN2 NMDA receptors:PSD proteins = complex of GRIN1:GRIN2 NMDA receptors:DLG4:DLG1,DLG2,DLG3,DLG4:NEFL:ACTN2, LRRC7, CaMKII dodecamer
  GRIN1:GRIN2 NMDA receptors:DLG4:DLG1,DLG2,DLG3,DLG4:NEFL:ACTN2 = complex of ACTN2 homodimer, GRIN1:GRIN2 NMDA receptors:DLG4:DLG1,DLG2,DLG3,DLG4:NEFL
  ACTN2 homodimer = complex of 2 ACTN2
  GRIN1:GRIN2 NMDA receptors:DLG4:DLG1,DLG2,DLG3,DLG4:NEFL = complex of NEFL, GRIN1:GRIN2 NMDA receptors:DLG4:DLG1,DLG2,DLG3,DLG4
  GRIN1:GRIN2 NMDA receptors:DLG4:DLG1,DLG2,DLG3,DLG4 = complex of GRIN1:GRIN2 NMDA receptors, DLG4, DLG1,DLG2,DLG3,DLG4
  GRIN1:GRIN2 NMDA receptors = any of GRIN1:GRIN2B di-heterotetramer, GRIN1:GRIN2A,C,D di-heteromers,GRIN1:GRIN2 tri-heteromers
  GRIN1:GRIN2B di-heterotetramer = complex of 2 GRIN1, 2 GRIN2B
  GRIN1:GRIN2A,C,D di-heteromers,GRIN1:GRIN2 tri-heteromers = any of GRIN1:GRIN2A di-heterotetramer, GRIN1:GRIN2A:GRIN2C tri-heterotetramer, GRIN1:GRIN2C di-heterotetramer, GRIN1:GRIN2A:GRIN2D tri-heterotetramer, GRIN1:GRIN2B:GRIN2D tri-heterotetramer, GRIN1:GRIN2D di-heterotetramer
  GRIN1:GRIN2A di-heterotetramer = complex of 2 GRIN2A, 2 GRIN1
  GRIN1:GRIN2A:GRIN2C tri-heterotetramer = complex of GRIN2A, 2 GRIN1, GRIN2C
  GRIN1:GRIN2C di-heterotetramer = complex of 2 GRIN1, 2 GRIN2C
  GRIN1:GRIN2A:GRIN2D tri-heterotetramer = complex of GRIN2A, GRIN2D, 2 GRIN1
  GRIN1:GRIN2B:GRIN2D tri-heterotetramer = complex of GRIN2D, 2 GRIN1, GRIN2B
  GRIN1:GRIN2D di-heterotetramer = complex of 2 GRIN2D, 2 GRIN1
  DLG1,DLG2,DLG3,DLG4 = any of DLG1 homotetramer, DLG2, DLG3, DLG4
  DLG1 homotetramer = complex of 4 A0A8I3QNS7
  CaMKII dodecamer = complex of 12 CAMK2A,CAMK2B,(CAMK2D,CAMK2G)
  CAMK2A,CAMK2B,(CAMK2D,CAMK2G) = any of CAMK2A, CAMK2B, CAMK2G
  Gly,D-Ser = any of Gly, D-Ser
  Gly = glycine zwitterion
  D-Ser = D-serine zwitterion
  Ifenprodil = ifenprodil [Guide to Pharmacology:5472]
PMID: 12815021, 22343826, 22510460

Genes (15): A0A8I3QNS7, ACTN2, CAMK2A, CAMK2B, CAMK2G, DLG2, DLG3, DLG4, GRIN1, GRIN2A, GRIN2B, GRIN2C, GRIN2D, LRRC7, NEFL